Organism: Marinilactibacillus piezotolerans. Proteins placed by automatic annotation (unreviewed entries).

Other members. Genes: efp (SAMN04488569_100918, A0A1I3WNR3)

Pathway: polypeptide chain elongation (protein biosynthesis) in Marinilactibacillus piezotolerans.
